N-acetylmuramate degradation in Salegentibacter agarivorans

Class: Amino-sugar metabolism. Proteins placed by automatic annotation (unreviewed entries).

Member: N-acetylmuramic acid 6-phosphate etherase (EC 4.2.1.126). Genes: murQ (SAMN04488033_11333, A0A1I2MEL0)
  N-acetyl-D-muramate 6-phosphate + H2O = N-acetyl-D-glucosamine 6-phosphate + (R)-lactate [RHEA:26410]
